Organism: Salibacterium halotolerans. Proteins placed by automatic annotation (unreviewed entries).

Member. Genes: SAMN05518683_13413 (A0A1I5Y1N1)
  D-allulose 6-phosphate = keto-D-fructose 6-phosphate [RHEA:28426]

Pathway: D-allose degradation (carbohydrate degradation) in Salibacterium halotolerans.
